Root gravitropism

Organism: Citrullus lanatus
Source: Plant Reactome R-CLA-9928372; GO: gravitropism (GO:0009630)

Inferred computationally, by protein orthology, from the curated rice pathway; names of forms and residue numbers follow that pathway's proteins.

Parent pathway: Gravitropism under normal or artificial gravity environments
Child pathways:
- Starch biosynthesis
- Polar auxin transport
- Root angle formation: elongation and curvature response

Participating genes (sub-pathways included) (27): Cla000765, Cla001877, Cla003909, Cla003938, Cla004279, Cla004989, Cla008101, Cla008698, Cla009383, Cla009751, Cla010691, Cla011317, Cla011409, Cla012098, Cla012243, Cla015710, Cla016995, Cla017028, Cla017196, Cla017715, Cla018455, Cla018871, Cla018891, Cla018924, Cla019379, Cla020783, Cla021651
Oryza sativa Japonica Group genes: CPK13, CPK5, RBOHE, RBOHF